iron reduction and absorption

Organism: Panicum hallii
Source: PhalliiCyc enzyme list, placed on PMN pathways by enzyme name (computationally predicted pathway/genome database)

Identifier: PWY-5934
Synonyms: Fe(III)-reduction; Fe(II) transport; Fe(III)-chelation and Fe(II) transport; strategy I iron uptake
Pathway class: Iron Metabolism
Evidence in the reference record: experimental
References: PMID 10067892, 11389759, 12084823

Summary (from the reference record of this pathway):
Iron deficiency effects all aspects of plant development especially photosynthesis, respiration, and growth processes. Though abundant in soil iron is frequently in an insoluble form and consequently plants have evolved several tightly regulated strategies to absorb this vital micronutrient. Chelation of Fe3+ by secreted molecules from the plant roots is one such strategy [PMID 17449639]. Under low Fe conditions an iron chelate reductase is induced wich reduce the Fe3+ to Fe2+. This is then taken into the plant by Fe-regulated transporters in the roots, this mechanism is wide spread in non graminaceous plants.

Reaction steps:
1. 2 siderophore-bound Fe(III) + NADH => 2 siderophore-bound Fe(II) + NAD+ + H+ (EC 1.16.1.7; FERRIC-CHELATE-REDUCTASE-RXN)
   enzyme: Ferric-chelate reductase (NADH), encoded by Pahal.7G163900
   enzyme: ferric-chelate reductase, encoded by Pahal.9G320800
2. a siderophore-bound Fe(II) + H+ => a siderophore + Fe2+ (RXN-14960; spontaneous)
3. 2 Fe2+ [out] => 2 Fe2+ [in] (TRANS-RXN-171; location: extracellular space to cytosol)
   enzyme: iron regulated transporter, encoded by Pahal.2G323700, Pahal.9G141400

Genes (4): Pahal.7G163900, Pahal.9G320800, Pahal.2G323700, Pahal.9G141400
